A KEGG organism pathway
Organism: Salmonella bongori NCTC 12419 (Prokaryotes > Bacteria > Enterobacteria > Salmonella)
The steps and any description are KEGG's general ones. This genome's genes are matched to them by orthology.

## Interactions and regulation (reference wiring, genes placed by orthology)
* cheA activates cheY, cheB and SBG_2102 [cheV] by phosphorylation.
* cheB activates and inhibits tar group (tar, cheM, SBG_2750 [mcp], SBG_3170 [mcp], SBG_3944 [tsr], SBG_1454 [trg]) and aer by demethylation.
* aer activates the complex of cheW + cheA.
* tar group activates the complex of cheW + cheA.
* cheY acts indirectly on the complex of fliN + fliM + fliG.
* The complex of fliN + fliM + fliG acts indirectly on the complex of motA + motB.
* cheR activates and inhibits tar group and aer by methylation.
* cheZ inhibits cheY by dephosphorylation.
* fliN inhibits cheY by dephosphorylation.
* Maltose activates malE.
* malE activates tar/cheM.
* tar/cheM activates the complex of cheW + cheA.
* D-Ribose activates rbsB.
* rbsB activates SBG_1454 [trg].
* SBG_1454 [trg] activates the complex of cheW + cheA.
* D-Galactose activates mglB.
* mglB activates SBG_1454 [trg].
* Dipeptide activates dppA.
* Serine activates SBG_3944 [tsr].
* SBG_3944 [tsr] activates the complex of cheW + cheA.
* L-Aspartate activates tar/cheM.

## Genes
* SBG_2750: methyl-accepting chemotaxis protein [K03406]
* SBG_3170: methyl-accepting chemotaxis citrate transducer [K03406]
* SBG_3944: methyl-accepting chemotaxis protein [K05874]
* tar (SBG_1755): methyl-accepting chemotaxis protein II [K05875]
* cheM (SBG_2851): methyl-accepting chemotaxis protein II [K05875]
* SBG_1454: methyl-accepting chemotaxis protein III [K05876]
* aer (SBG_2852): aerotaxis receptor protein [K03776]
* malE (SBG_3674): periplasmic maltose-binding protein [K10108]
* rbsB (SBG_3437): D-ribose-binding periplasmic protein [K10439]
* mglB (SBG_2002): D-galactose-binding periplasmic protein precursor [K10540]
* dppA (SBG_3224): periplasmic dipeptide transport protein precursor [K12368]
* cheA (SBG_1757): chemotaxis protein CheA [K03407; EC 2.7.13.3]
* cheW (SBG_1756): purine binding chemotaxis protein [K03408]
* cheY (SBG_1752): chemotaxis protein CheY [K03413]
* cheZ (SBG_1751): chemotaxis protein CheZ [K03414]
* cheB (SBG_1753): protein-glutamate methylesterase [K03412; EC 3.1.1.61, 3.5.1.44]
* SBG_2102: putative receptor/regulator protein [K03415]
* cheR (SBG_1754): chemotaxis protein methyltransferase [K00575; EC 2.1.1.80]
* fliG (SBG_1799): flagellar motor switch protein FliG [K02410]
* fliM (SBG_1804): flagellar motor switch protein FliM [K02416]
* fliN (SBG_1805): flagellar motor switch protein FliN [K02417]
* motA (SBG_1759): motility protein A [K02556]
* motB (SBG_1758): motility protein B [K02557]

This pathway is Bacterial chemotaxis - Salmonella bongori NCTC 12419.
KEGG pathway sbg02030
Class: Cellular Processes > Cell motility
